Depurination

Organism: Danio rerio
Source: Reactome R-DRE-73927; GO: depurination (GO:0045007)

Inferred computationally, by protein orthology, from the curated human pathway; names of forms and residue numbers follow that pathway's proteins.

Parent pathway: Base-Excision Repair, AP Site Formation
Child pathways:
- Recognition and association of DNA glycosylase with site containing an affected purine (followed by: Cleavage of the damaged purine)
- Cleavage of the damaged purine

Evidence (PubMed): 8900285, 9724657

Participating genes (sub-pathways included) (31): B8JJK1, E7FE07, F1Q570, R4GE15, acd, h2af1al, h2ax, h2ax1, h2az2a, h2az2b, hist1h2a10, hist1h2a3, hist1h2a4, hist1h2a6, hist2h2l, hist2h3ca1, mpg, ogg1, pot1, si:ch1073-153i20.5, si:ch1073-159d7.11, si:ch1073-159d7.2, si:ch211-113a14.25, si:dkey-23a13.22, si:dkey-261m9.19, si:dkey-261m9.6, terf2ip, tinf2, zgc:173585, zgc:173587, zgc:194989